Organism: Nocardioides marmotae. Proteins placed by automatic annotation (unreviewed entries).

Sub-pathway: glycine from L-serine
Step 1 of 1: glycine hydroxymethyltransferase (EC 2.1.2.1). Genes: glyA (GGQ22_16345, A0A6I3JEV3)
  (6R)-5,10-methylene-5,6,7,8-tetrahydrofolate + glycine + H2O = (6S)-5,6,7,8-tetrahydrofolate + L-serine [RHEA:15481]

Pathway: glycine biosynthesis (amino-acid biosynthesis) in Nocardioides marmotae.
